CDP-diacylglycerol biosynthesis in Lactiplantibacillus xiangfangensis

Class: Phospholipid metabolism. Proteins placed by automatic annotation (unreviewed entries).

Sub-pathway: CDP-diacylglycerol from sn-glycerol 3-phosphate
Step 3 of 3: phosphatidate cytidylyltransferase (EC 2.7.7.41). Genes: IV64_GL000808 (A0A0R2M411)
  a 1,2-diacyl-sn-glycero-3-phosphate + CTP + H(+) = a CDP-1,2-diacyl-sn-glycerol + diphosphate [RHEA:16229]
